Pathway: Phenylalanine metabolism - Devosia rhizoryzae
KEGG pathway drh00360
Organism: Devosia rhizoryzae (Prokaryotes > Bacteria > Alphaproteobacteria > Devosia)
Genes are placed on KEGG's reference pathway by orthology. The organism may not use every step.
Class: Metabolism > Amino acid metabolism

## Reactions
Phenylpyruvate <=> L-Phenylalanine. L-Phenylalanine + 2-Oxoglutarate <=> Phenylpyruvate + L-Glutamate (R00694, EC 2.6.1.1, 2.6.1.9). Catalysed by aspartate aminotransferase: JI748_02575, JI748_07180; aspartate aminotransferase: JI748_10715; histidinol-phosphate aminotransferase: JI748_04270, JI748_16875.
L-Phenylalanine => 2-Phenylacetamide. L-Phenylalanine + Oxygen <=> 2-Phenylacetamide + CO2 (R00698, EC 1.11.1.21). Catalysed by catalase-peroxidase: katG (JI748_03870).
